A KEGG organism pathway
Organism: Brachybacterium avium (Prokaryotes > Bacteria > Actinomycetota > Brachybacterium)
Derived from the reference map by orthology, which does not show that the pathway is active here.
Only part of this genome's gene assignments is listed here.

Reaction sequence 1 (genes listed for only part of it)
(1) Ammonia => L-Glutamine. ATP + L-Glutamate + Ammonia <=> ADP + Orthophosphate + L-Glutamine (R00253, EC 6.3.1.2). Catalysed by glutamine synthetase: glnA (CFK39_00770).
(2) L-Glutamine => Carbamoyl phosphate. Reaction R00575.
(3) Carbamoyl phosphate => L-Citrulline. Carbamoyl phosphate + L-Ornithine <=> Orthophosphate + L-Citrulline (R01398, EC 2.1.3.3). Catalysed by ornithine carbamoyltransferase: argF (CFK39_03225).
(4) L-Citrulline => N-(L-Arginino)succinate. Reaction R01954.
(5) N-(L-Arginino)succinate => L-Arginine. N-(L-Arginino)succinate <=> Fumarate + L-Arginine (R01086, EC 4.3.2.1). Catalysed by argininosuccinate lyase: argH (CFK39_03210).
(6) L-Arginine => CO2 + Ammonia. Reaction R13308.

Further reactions
  L-Glutamate => N-Acetyl-L-glutamate. Acetyl-CoA + L-Glutamate <=> CoA + N-Acetyl-L-glutamate (R00259, EC 2.3.1.1). Catalysed by N-acetylglutamate synthase: CFK39_01860.
  L-Arginine <=> L-Citrulline. L-Arginine + H2O <=> L-Citrulline + Ammonia (R00552, EC 3.5.3.6). Catalysed by arginine deiminase: CFK39_14135.
  L-Glutamine => Ammonia. L-Glutamine + H2O <=> L-Glutamate + Ammonia (R00256, EC 3.5.1.2). Catalysed by glutaminase: glsA (CFK39_11425).
  2-Oxoglutarate => L-Glutamate. L-Alanine + 2-Oxoglutarate <=> Pyruvate + L-Glutamate (R00258, EC 2.6.1.2). Catalysed by alanine-synthesizing transaminase: CFK39_11760.

This pathway is Arginine biosynthesis - Brachybacterium avium.
KEGG pathway brv00220
Class: Metabolism > Amino acid metabolism
